Organism: Rattus norvegicus (translated from human by orthology)

Regulation collected from pathway and interaction resources:
1. Dag1 acts on [this gene product] [Baccin2019; PMID 7925941]
2. Signalling regulators without a cited paper, each activates [this gene product]: Casp3, Casp7, Egf, Egfr, Prkca [Wang]
3. A6KCY6 induces transcription of [this gene product] [GOA, SIGNOR; PMID 10835276]
4. E2f4 regulates transcription of [this gene product] [HTRIdb; PMID 17531812]
5. Hoxc13 induces transcription of [this gene product] [SIGNOR; PMID 10835276]
6. Myc (Myc proto-oncogene protein) induces transcription of [this gene product] [DoRothEA-A, HTRI, HTRIdb, RegNetwork, TRED, DoRothEA confidence A; PMID 12695333]
7. Binding partners, no direction known: A6KMB1 [NetPath, Wang; PMID 10671376]; Lama2 [NetPath, Wang; PMID 7721947]; Lamc1 [NetPath, Wang; PMID 10671376, 7721947]; Plekha5 [SPIKE; PMID 20936779]

Target: A6I359
Identifier: A6I359